A KEGG organism pathway
Organism: Streptococcus dysgalactiae subsp. equisimilis RE378 (Prokaryotes > Bacteria > Bacilli > Streptococcus)
Derived from the reference map by orthology, which does not show that the pathway is active here.

Reactions
- L-Leucine <=> 4-Methyl-2-oxopentanoate. L-Leucine + 2-Oxoglutarate <=> 4-Methyl-2-oxopentanoate + L-Glutamate (R01090, EC 2.6.1.42). Catalysed by branched-chain amino acid aminotransferase: bcaT (GGS_1065).
- Enzyme N6-(dihydrolipoyl)lysine => Enzyme N6-(lipoyl)lysine. Enzyme N6-(dihydrolipoyl)lysine + NAD+ <=> Enzyme N6-(lipoyl)lysine + NADH + H+ (R07618, EC 1.8.1.4). Catalysed by dihydrolipoyl dehydrogenase: acoL (GGS_1130).
- 2-Methylacetoacetyl-CoA => Propanoyl-CoA + Acetyl-CoA. Propanoyl-CoA + Acetyl-CoA <=> CoA + 2-Methylacetoacetyl-CoA (R00927, EC 2.3.1.16). Catalysed by acetyl-CoA acyltransferase: GGS_1464.
- Acetyl-CoA <=> Acetoacetyl-CoA. 2 Acetyl-CoA <=> CoA + Acetoacetyl-CoA (R00238, EC 2.3.1.16, 2.3.1.9). Catalysed by acetyl-CoA C-acetyltransferase: GGS_0536, atoB (GGS_1533); acetyl-CoA acyltransferase: GGS_1464.
- Acetyl-CoA + Acetoacetyl-CoA => (S)-3-Hydroxy-3-methylglutaryl-CoA. (S)-3-Hydroxy-3-methylglutaryl-CoA + CoA <=> Acetyl-CoA + H2O + Acetoacetyl-CoA (R01978, EC 2.3.3.10). Catalysed by hydroxymethylglutaryl-CoA synthase: mvaS2 (GGS_0810).
- L-Valine <=> 3-Methyl-2-oxobutanoic acid. L-Valine + 2-Oxoglutarate <=> 3-Methyl-2-oxobutanoic acid + L-Glutamate (R01214, EC 2.6.1.42). Catalysed by branched-chain amino acid aminotransferase: bcaT.
- L-Isoleucine <=> (S)-3-Methyl-2-oxopentanoic acid. L-Isoleucine + 2-Oxoglutarate <=> (S)-3-Methyl-2-oxopentanoic acid + L-Glutamate (R02199, EC 2.6.1.42). Catalysed by branched-chain amino acid aminotransferase: bcaT.

This pathway is Valine, leucine and isoleucine degradation - Streptococcus dysgalactiae subsp. equisimilis RE378.
KEGG pathway sda00280
Class: Metabolism > Amino acid metabolism
